Pentose phosphate pathway in Herbaspirillum huttiense NFYY 53159
Subsystem of AGORA2 Herbaspirillum huttiense NFYY 53159, a genome-scale metabolic model of Herbaspirillum huttiense NFYY 53159, version 2.01. It holds 26 reactions and 36 genes.
Reactions are grouped by the subsystem they have in other AGORA2 strains.

- 5-Dehydro-D-gluconate + H+ + NADPH <=> D-gluconate + NADP+ in the cytoplasm. 5-dehydro-D-gluconate reductase (EC 1.1.1.69), encoded by Herbaspirillum_huttiense_NFYY_53159__.RAST.CDS.1077. MetaNetX MNXR7181.
- FAD + D-gluconate => 2-Dehydro-D-gluconate + FADH2 in the cytoplasm. gluconate 2-dehydrogenase (acceptor) (EC 1.1.99.3), encoded by Herbaspirillum_huttiense_NFYY_53159__.RAST.CDS.4857 or Herbaspirillum_huttiense_NFYY_53159__.RAST.CDS.3591 or Herbaspirillum_huttiense_NFYY_53159__.RAST.CDS.4949 or Herbaspirillum_huttiense_NFYY_53159__.RAST.CDS.3592 or Herbaspirillum_huttiense_NFYY_53159__.RAST.CDS.4856 or Herbaspirillum_huttiense_NFYY_53159__.RAST.CDS.4948 or Herbaspirillum_huttiense_NFYY_53159__.RAST.CDS.4950 or Herbaspirillum_huttiense_NFYY_53159__.RAST.CDS.4858 or Herbaspirillum_huttiense_NFYY_53159__.RAST.CDS.3590. MetaNetX MNXR82947.
- Gluconolactone + H2O <=> D-gluconate + H+ in the cytoplasm. D-Glucono-1,5-lactone lactonohydrolase (EC 3.1.1.17), encoded by Herbaspirillum_huttiense_NFYY_53159__.RAST.CDS.4125 or Herbaspirillum_huttiense_NFYY_53159__.RAST.CDS.4834 or Herbaspirillum_huttiense_NFYY_53159__.RAST.CDS.1789. MetaNetX MNXR5689.
- ATP + D-gluconate => 6-Phospho-D-gluconate + ADP + H+ in the cytoplasm. gluconokinase (EC 2.7.1.12), encoded by Herbaspirillum_huttiense_NFYY_53159__.RAST.CDS.1076. Rhea 19436; KEGG R01737; MetaNetX MNXR100390.
- 6-Phospho-D-gluconate => 2-Dehydro-3-deoxy-D-gluconate 6-phosphate + H2O in the cytoplasm. 6-phosphogluconate dehydratase (EC 4.2.1.12), encoded by Herbaspirillum_huttiense_NFYY_53159__.RAST.CDS.1095. MetaNetX MNXR1874.
- 2-Dehydro-3-deoxy-D-gluconate 6-phosphate => Glyceraldehyde 3-phosphate + Pyruvate in the cytoplasm. 2-dehydro-3-deoxy-phosphogluconate aldolase (EC 4.1.2.14), no gene assigned.
- 2-deoxy-D-ribose 5-phosphate(2-) <=> Acetaldehyde + Glyceraldehyde 3-phosphate in the cytoplasm. 2-Deoxy-D-ribose-5-phosphate acetaldehyde-lyase (EC 4.1.2.4), encoded by Herbaspirillum_huttiense_NFYY_53159__.RAST.CDS.994. MetaNetX MNXR50871.
- Glyceraldehyde 3-phosphate + Sedoheptulose 7-phosphate <=> D-Erythrose 4-phosphate + D-Fructose 6-phosphate in the cytoplasm. Transaldolase (EC 2.2.1.2), encoded by Herbaspirillum_huttiense_NFYY_53159__.RAST.CDS.1091. KEGG R01827; MetaNetX MNXR104715.
- Sedoheptulose 1,7-bisphosphate <=> Dihydroxyacetone phosphate + D-Erythrose 4-phosphate in the cytoplasm. Sedoheptulose 1,7-bisphosphate D-glyceraldehyde-3-phosphate-lyase (EC 4.1.2.13), encoded by Herbaspirillum_huttiense_NFYY_53159__.RAST.CDS.766. MetaNetX MNXR2186.
- D-Erythrose 4-phosphate + D-xylulose 5-phosphate(2-) <=> D-Fructose 6-phosphate + Glyceraldehyde 3-phosphate in the cytoplasm. Transketolase (EC 2.2.1.1), encoded by Herbaspirillum_huttiense_NFYY_53159__.RAST.CDS.1495 or Herbaspirillum_huttiense_NFYY_53159__.RAST.CDS.611 or Herbaspirillum_huttiense_NFYY_53159__.RAST.CDS.1101 or Herbaspirillum_huttiense_NFYY_53159__.RAST.CDS.4672 or Herbaspirillum_huttiense_NFYY_53159__.RAST.CDS.4671 or Herbaspirillum_huttiense_NFYY_53159__.RAST.CDS.1102. KEGG R01830; MetaNetX MNXR104869.
- alpha-D-Ribose 5-phosphate + D-xylulose 5-phosphate(2-) <=> Glyceraldehyde 3-phosphate + Sedoheptulose 7-phosphate in the cytoplasm. Transketolase (EC 2.2.1.1), encoded by Herbaspirillum_huttiense_NFYY_53159__.RAST.CDS.1495 or Herbaspirillum_huttiense_NFYY_53159__.RAST.CDS.611 or Herbaspirillum_huttiense_NFYY_53159__.RAST.CDS.4672 or Herbaspirillum_huttiense_NFYY_53159__.RAST.CDS.1101 or Herbaspirillum_huttiense_NFYY_53159__.RAST.CDS.4671 or Herbaspirillum_huttiense_NFYY_53159__.RAST.CDS.1102. MetaNetX MNXR104868.
- D-Arabinose <=> D-ribulose in the cytoplasm. arabinose isomerase (EC 5.3.1.3), no gene assigned.
- ATP + D-ribulose => ADP + H+ + D-ribulose 5-phosphate(2-) in the cytoplasm. D-Ribulokinase (EC 2.7.1.47), no gene assigned.
- D-ribulose 5-phosphate(2-) <=> D-xylulose 5-phosphate(2-) in the cytoplasm. Ribulose 5-Phosphate 3-Epimerase (EC 5.1.3.1), encoded by Herbaspirillum_huttiense_NFYY_53159__.RAST.CDS.4132. KEGG R01529; MetaNetX MNXR104083.
- alpha-D-Ribose 5-phosphate <=> D-ribulose 5-phosphate(2-) in the cytoplasm. Ribose-5-Phosphate Isomerase (EC 5.3.1.6), encoded by Herbaspirillum_huttiense_NFYY_53159__.RAST.CDS.3713 or Herbaspirillum_huttiense_NFYY_53159__.RAST.CDS.1089. MetaNetX MNXR104084.
- ATP + 2-deoxy-D-ribose => 2-deoxy-D-ribose 5-phosphate(2-) + ADP + H+ in the cytoplasm. Deoxyribokinase (EC 2.7.1.15), encoded by Herbaspirillum_huttiense_NFYY_53159__.RAST.CDS.2508 or Herbaspirillum_huttiense_NFYY_53159__.RAST.CDS.991. Rhea 30874; KEGG R02750; MetaNetX MNXR97781.
- beta-D-glucose 6-phosphate + NADP+ <=> 6-phospho-D-glucono-1,5-lactone + H+ + NADPH in the cytoplasm. beta-D-Glucose-6-phosphateNADP+ 1-oxoreductase (EC 1.1.1.49), encoded by Herbaspirillum_huttiense_NFYY_53159__.RAST.CDS.1093. MetaNetX MNXR2456.
- D-Glucose 6-phosphate + NADP+ => 6-phospho-D-glucono-1,5-lactone + H+ + NADPH in the cytoplasm. glucose 6-phosphate dehydrogenase, encoded by Herbaspirillum_huttiense_NFYY_53159__.RAST.CDS.1093.
- D-glucose [periplasm] + H2O [periplasm] + Ubiquinone-8 [cytoplasm] => D-gluconate [periplasm] + H+ [periplasm] + Ubiquinol-8 [cytoplasm]. Glucose dehydrogenase (ubiquinone-8 as acceptor), periplasmatic, no gene assigned.
- 5-Dehydro-D-gluconate + H+ + NADH <=> L-Idonate + NAD+ in the cytoplasm. L-idonate 5-dehydrogenase (EC 1.1.1.264), encoded by Herbaspirillum_huttiense_NFYY_53159__.RAST.CDS.1078. MetaNetX MNXR21918.
- 5-Dehydro-D-gluconate + H+ + NADPH => L-Idonate + NADP+ in the cytoplasm. L-indonate 5-dehydrogenase (NADP) (EC 1.1.1.264), encoded by Herbaspirillum_huttiense_NFYY_53159__.RAST.CDS.1078. MetaNetX MNXR6719.
- ATP + D-ribose => ADP + H+ + alpha-D-Ribose 5-phosphate in the cytoplasm. Ribokinase (EC 2.7.1.15), encoded by Herbaspirillum_huttiense_NFYY_53159__.RAST.CDS.2508 or Herbaspirillum_huttiense_NFYY_53159__.RAST.CDS.991. MetaNetX MNXR103431.
- ATP + alpha-D-Ribose 5-phosphate <=> AMP + H+ + 5-Phospho-alpha-D-ribose 1-diphosphate in the cytoplasm. Phosphoribosylpyrophosphate Synthetase (EC 2.7.6.1), encoded by Herbaspirillum_huttiense_NFYY_53159__.RAST.CDS.4164. MetaNetX MNXR103215.
- ATP + L-Ribulose => ADP + H+ + L-Ribulose 5-phosphate in the cytoplasm. L-ribulokinase (L-ribulose) (EC 2.7.1.16), no gene assigned. MetaNetX MNXR5448.
- NAD+ + xylitol <=> H+ + NADH + D-xylulose in the cytoplasm. Xylitol Dehydrogenase (D-Xyulose-Forming) (EC 1.1.1.9), encoded by Herbaspirillum_huttiense_NFYY_53159__.RAST.CDS.1081 or Herbaspirillum_huttiense_NFYY_53159__.RAST.CDS.3661. MetaNetX MNXR84426.
- ATP + D-xylulose => ADP + H+ + D-xylulose 5-phosphate(2-) in the cytoplasm. Xylulokinase (EC 2.7.1.17), encoded by Herbaspirillum_huttiense_NFYY_53159__.RAST.CDS.521 or Herbaspirillum_huttiense_NFYY_53159__.RAST.CDS.3664. KEGG R01639; MetaNetX MNXR105255.

Genes: Herbaspirillum_huttiense_NFYY_53159__.RAST.CDS.1077, Herbaspirillum_huttiense_NFYY_53159__.RAST.CDS.4857, Herbaspirillum_huttiense_NFYY_53159__.RAST.CDS.3591, Herbaspirillum_huttiense_NFYY_53159__.RAST.CDS.4949, Herbaspirillum_huttiense_NFYY_53159__.RAST.CDS.3592, Herbaspirillum_huttiense_NFYY_53159__.RAST.CDS.4856, Herbaspirillum_huttiense_NFYY_53159__.RAST.CDS.4948, Herbaspirillum_huttiense_NFYY_53159__.RAST.CDS.4950, Herbaspirillum_huttiense_NFYY_53159__.RAST.CDS.4858, Herbaspirillum_huttiense_NFYY_53159__.RAST.CDS.3590, Herbaspirillum_huttiense_NFYY_53159__.RAST.CDS.2508, Herbaspirillum_huttiense_NFYY_53159__.RAST.CDS.991, Herbaspirillum_huttiense_NFYY_53159__.RAST.CDS.994, Herbaspirillum_huttiense_NFYY_53159__.RAST.CDS.1095, Herbaspirillum_huttiense_NFYY_53159__.RAST.CDS.766, Herbaspirillum_huttiense_NFYY_53159__.RAST.CDS.4125, Herbaspirillum_huttiense_NFYY_53159__.RAST.CDS.4834, Herbaspirillum_huttiense_NFYY_53159__.RAST.CDS.1789, Herbaspirillum_huttiense_NFYY_53159__.RAST.CDS.1093, Herbaspirillum_huttiense_NFYY_53159__.RAST.CDS.1076, Herbaspirillum_huttiense_NFYY_53159__.RAST.CDS.1078, Herbaspirillum_huttiense_NFYY_53159__.RAST.CDS.4164, Herbaspirillum_huttiense_NFYY_53159__.RAST.CDS.4132, Herbaspirillum_huttiense_NFYY_53159__.RAST.CDS.3713, Herbaspirillum_huttiense_NFYY_53159__.RAST.CDS.1089, Herbaspirillum_huttiense_NFYY_53159__.RAST.CDS.1091, Herbaspirillum_huttiense_NFYY_53159__.RAST.CDS.1495, Herbaspirillum_huttiense_NFYY_53159__.RAST.CDS.611, Herbaspirillum_huttiense_NFYY_53159__.RAST.CDS.4672, Herbaspirillum_huttiense_NFYY_53159__.RAST.CDS.1101, Herbaspirillum_huttiense_NFYY_53159__.RAST.CDS.4671, Herbaspirillum_huttiense_NFYY_53159__.RAST.CDS.1102, Herbaspirillum_huttiense_NFYY_53159__.RAST.CDS.521, Herbaspirillum_huttiense_NFYY_53159__.RAST.CDS.3664, Herbaspirillum_huttiense_NFYY_53159__.RAST.CDS.1081, Herbaspirillum_huttiense_NFYY_53159__.RAST.CDS.3661